# Cenph
Organism: Rattus norvegicus (translated from human by orthology)
Evidence: text mining, prediction, high-throughput screens or automatic expansion of pathway diagrams; not curated as such by hand
Identifier: F1M389

Text-mined or predicted regulation:
Transcription factors without a cited paper, each regulates transcription of Cenph: E2f4, Ets1, Fos, Foxa1, Gata3, Mitf [PAZAR, DoRothEA confidence D]; Foxj2 [ReMap, DoRothEA confidence D]